L-tryptophan biosynthesis in Poseidonibacter parvus

Class: Amino-acid biosynthesis. Proteins placed by automatic annotation (unreviewed entries).

Sub-pathway: L-tryptophan from chorismate
Step 2 of 5: anthranilate phosphoribosyltransferase (EC 2.4.2.18). Genes: trpD (LPB137_07005, A0A1P8KM23)
  N-(5-phospho-beta-D-ribosyl)anthranilate + diphosphate = 5-phospho-alpha-D-ribose 1-diphosphate + anthranilate [RHEA:11768]
Step 3 of 5: phosphoribosylanthranilate isomerase (EC 5.3.1.24). Genes: trpF (LPB137_09575, A0A1P8KNE0)
  N-(5-phospho-beta-D-ribosyl)anthranilate = 1-(2-carboxyphenylamino)-1-deoxy-D-ribulose 5-phosphate [RHEA:21540]
Step 4 of 5: indole-3-glycerol-phosphate synthase (EC 4.1.1.48). Genes: trpC (LPB137_09525, A0A1P8KND1)
  1-(2-carboxyphenylamino)-1-deoxy-D-ribulose 5-phosphate + H(+) = (1S,2R)-1-C-(indol-3-yl)glycerol 3-phosphate + CO2 + H2O [RHEA:23476]
Step 5 of 5: tryptophan synthase (EC 4.2.1.20). Genes: trpB (LPB137_04320, A0A1P8KKP3), trpB (LPB137_06955, A0A1P8KM09), trpA (LPB137_11075, A0A1P8KPB3)
  (1S,2R)-1-C-(indol-3-yl)glycerol 3-phosphate + L-serine = D-glyceraldehyde 3-phosphate + L-tryptophan + H2O [RHEA:10532]
